Organism: Georhizobium profundi. Proteins placed by automatic annotation (unreviewed entries).

Sub-pathway: N(2)-acetyl-L-ornithine from L-glutamate
Step 1 of 4: amino-acid N-acetyltransferase (EC 2.3.1.1); glutamate N-acetyltransferase (EC 2.3.1.35). Genes: argJ (D5400_20795, A0A3Q8XR57)
  L-glutamate + acetyl-CoA = N-acetyl-L-glutamate + CoA + H(+) [RHEA:24292]
  N(2)-acetyl-L-ornithine + L-glutamate = N-acetyl-L-glutamate + L-ornithine [RHEA:15349]
Step 2 of 4: acetylglutamate kinase (EC 2.7.2.8). Genes: argB (D5400_01200, A0A3Q8XL37)
  N-acetyl-L-glutamate + ATP = N-acetyl-L-glutamyl 5-phosphate + ADP [RHEA:14629]
Step 3 of 4: N-acetyl-gamma-glutamyl-phosphate reductase (EC 1.2.1.38). Genes: argC (D5400_14875, A0A3Q8XRY1)
  N-acetyl-L-glutamate 5-semialdehyde + phosphate + NADP(+) = N-acetyl-L-glutamyl 5-phosphate + NADPH + H(+) [RHEA:21588]
Step 4 of 4: acetylornithine transaminase (EC 2.6.1.11). Genes: argD (D5400_05325, A0A3S9B9J6)
  N(2)-acetyl-L-ornithine + 2-oxoglutarate = N-acetyl-L-glutamate 5-semialdehyde + L-glutamate [RHEA:18049]

Sub-pathway: carbamoyl phosphate from bicarbonate
Step 1 of 1: carbamoyl-phosphate synthase (glutamine-hydrolyzing) (EC 6.3.5.5). Genes: carA (D5400_07850, A0A3S9B2P3)
  hydrogencarbonate + L-glutamine + 2 ATP + H2O = carbamoyl phosphate + L-glutamate + 2 ADP + phosphate + 2 H(+) [RHEA:18633]
  L-glutamine + H2O = L-glutamate + NH4(+) [RHEA:15889]
Step 1 of 1: carbamoyl-phosphate synthase (glutamine-hydrolyzing) (EC 6.3.5.5); carbamoyl-phosphate synthase (ammonia) (EC 6.3.4.16). Genes: carB (D5400_07830, A0A3Q8XMS7)
  hydrogencarbonate + L-glutamine + 2 ATP + H2O = carbamoyl phosphate + L-glutamate + 2 ADP + phosphate + 2 H(+) [RHEA:18633]
  hydrogencarbonate + NH4(+) + 2 ATP = carbamoyl phosphate + 2 ADP + phosphate + 2 H(+) [RHEA:18029]

Sub-pathway: L-arginine from L-ornithine and carbamoyl phosphate
Step 2 of 3: argininosuccinate synthase (EC 6.3.4.5). Genes: argG (D5400_03015, A0A3Q8XLF7)
  L-citrulline + L-aspartate + ATP = 2-(N(omega)-L-arginino)succinate + AMP + diphosphate + H(+) [RHEA:10932]
Step 3 of 3: argininosuccinate lyase (EC 4.3.2.1). Genes: argH (D5400_20910, A0A3Q8XS39)
  2-(N(omega)-L-arginino)succinate = fumarate + L-arginine [RHEA:24020]

Pathway: L-arginine biosynthesis (amino-acid biosynthesis) in Georhizobium profundi.
